Tyrosine metabolism in unclassified Bacteroides (metagenomic species pangenome msp_1821)
Subsystem of Gut microbiome atlas model msp_1821, a genome-scale metabolic model of unclassified Bacteroides (metagenomic species pangenome msp_1821). It holds 3 reactions.
The model file names no subsystems; reactions are grouped by the subsystem or pathway that their identifiers have in BiGG, VMH, KEGG or MetaCyc, so a group may be only a fragment of its pathway.

1. 3-Fumarylpyruvate acylhydrolase, EC 3.7.1.5
   H2O + 3-Fumarylpyruvate => Pyruvate + H+ + Fumarate  (cytosol)

2. 4-Hydroxyphenylacetate:CoA ligase (AMP-forming), EC 6.2.1.30, 6.2.1.-
   ATP + CoA + H+ + 4-Hydroxyphenylacetate => PPi + AMP + 4-Hydroxyphenylacetyl-CoA  (cytosol)

3. 3,4-Dihydroxyphenylethyleneglycol:NAD+ oxidoreductase, EC 1.1.1.1
   NADH + H+ + 3,4-Dihydroxymandelaldehyde => NAD + 3,4-Dihydroxyphenylethyleneglycol  (cytosol)